D-ribose degradation in Muricoccus nepalensis

Class: Carbohydrate metabolism. Proteins placed by automatic annotation (unreviewed entries).

Sub-pathway: D-ribose 5-phosphate from beta-D-ribopyranose
Step 2 of 2: ribokinase (EC 2.7.1.15). Genes: rbsK (EAH89_20430, A0A502FKI7)
  D-ribose + ATP = D-ribose 5-phosphate + ADP + H(+) [RHEA:13697]
